# Ubiquinone and other terpenoid-quinone biosynthesis - Beijerinckia indica
KEGG pathway bid00130
Organism: Beijerinckia indica (Prokaryotes > Bacteria > Alphaproteobacteria > Beijerinckia)
Derived from the reference map by orthology, which does not show that the pathway is active here.
Class: Metabolism > Metabolism of cofactors and vitamins

Ubiquinone (UQ), also called coenzyme Q, and plastoquinone (PQ) are electron carriers in oxidative phosphorylation and photosynthesis, respectively. The quinoid nucleus of ubiquinone is derived from the shikimate pathway; 4-hydroxybenzoate is directly formed from chorismate in bacteria, while it can be formed from either chorismate or tyrosine in yeast. The following biosynthesis of terpenoid moiety involves reactions of prenylation, decarboxylation, and three hydroxylations alternating with three methylations. The order of these reactions are somewhat different between bacteria and yeast. Phylloquinone (vitamin K1), menaquinone (vitamin K2), and tocopherol (vitamin E) are fat-soluble vitamins. Phylloquinone is a compound present in all photosynthetic plants serving as a cofactor for photosystem I-mediated electron transport. Menaquinone is an obligatory component of the electron-transfer pathway in bacteria.

Ubiquinone biosynthesis, prokaryotes, chorismate (+ polyprenyl-PP) => ubiquinol (module M00117, partly present):
1. Chorismate <=> 4-Hydroxybenzoate. Reaction R01302. No gene is listed for this step.
2. 4-Hydroxybenzoate + all-trans-Polyprenyl diphosphate => 4-Hydroxy-3-polyprenylbenzoate. all-trans-Polyprenyl diphosphate + 4-Hydroxybenzoate <=> 4-Hydroxy-3-polyprenylbenzoate + Diphosphate (R05000, EC 2.5.1.39). Catalysed by 4-hydroxybenzoate polyprenyltransferase: Bind_2247.
3. 4-Hydroxy-3-polyprenylbenzoate => 2-Polyprenylphenol. Reaction R04985. No gene is listed for this step.
4. 2-Polyprenylphenol => 2-Polyprenyl-6-hydroxyphenol. Reaction R08768. No gene is listed for this step.
5. 2-Polyprenyl-6-hydroxyphenol => 2-Polyprenyl-6-methoxyphenol. 2-Polyprenyl-6-hydroxyphenol + S-Adenosyl-L-methionine <=> 2-Polyprenyl-6-methoxyphenol + S-Adenosyl-L-homocysteine (R08769, EC 2.1.1.222). Catalysed by 2-polyprenyl-6-hydroxyphenyl methylase / 3-demethylubiquinone-9 3-methyltransferase: Bind_2011.
6. 2-Polyprenyl-6-methoxyphenol => 2-Methoxy-6-all-trans-polyprenyl-1,4-benzoquinol. 2-Polyprenyl-6-methoxyphenol + Oxygen <=> 2-Methoxy-6-all-trans-polyprenyl-1,4-benzoquinol + H2O (R12658, EC 1.14.13.-). Catalysed by 2-octaprenyl-6-methoxyphenol hydroxylase: Bind_1405.
7. 2-Methoxy-6-all-trans-polyprenyl-1,4-benzoquinol => 5-Methoxy-2-methyl-3-(all-trans-polyprenyl)benzene-1,4-diol. S-Adenosyl-L-methionine + 2-Methoxy-6-all-trans-polyprenyl-1,4-benzoquinol <=> S-Adenosyl-L-homocysteine + 5-Methoxy-2-methyl-3-(all-trans-polyprenyl)benzene-1,4-diol (R09737, EC 2.1.1.201). Catalysed by demethylmenaquinone methyltransferase / 2-methoxy-6-polyprenyl-1,4-benzoquinol methylase: Bind_2907.
8. 5-Methoxy-2-methyl-3-(all-trans-polyprenyl)benzene-1,4-diol => 3-Demethylubiquinol. Reaction R12067. No gene is listed for this step.
9. 3-Demethylubiquinol => Ubiquinol. S-Adenosyl-L-methionine + 3-Demethylubiquinol <=> S-Adenosyl-L-homocysteine + Ubiquinol (R12657, EC 2.1.1.64). Catalysed by 2-polyprenyl-6-hydroxyphenyl methylase / 3-demethylubiquinone-9 3-methyltransferase: Bind_2011.

Further reactions:
  Demethylmenaquinol => Menaquinol. Demethylmenaquinol + S-Adenosyl-L-methionine <=> Menaquinol + S-Adenosyl-L-homocysteine (R09736, EC 2.1.1.163). Catalysed by demethylmenaquinone methyltransferase / 2-methoxy-6-polyprenyl-1,4-benzoquinol methylase: Bind_2907.
  Phylloquinone => Phylloquinol. Phylloquinone + NADH + H+ <=> Phylloquinol + NAD+ (R03816, EC 1.6.5.2). Catalysed by NAD(P)H dehydrogenase (quinone): Bind_1407; NAD(P)H dehydrogenase (quinone): Bind_0768, Bind_1932; NAD(P)H dehydrogenase (quinone): Bind_1893.
  Menaquinone => Menaquinol. Menaquinone + H+ + NADH <=> Menaquinol + NAD+ (R02964, EC 1.6.5.2). Catalysed by NAD(P)H dehydrogenase (quinone): Bind_1407; NAD(P)H dehydrogenase (quinone): Bind_0768, Bind_1932; NAD(P)H dehydrogenase (quinone): Bind_1893.
  2-Polyprenyl-6-methoxyphenol + Oxygen <=> 2-Polyprenyl-6-methoxy-1,4-benzoquinone + H2O (R08773, EC 1.14.13.-). Catalysed by 2-octaprenyl-6-methoxyphenol hydroxylase: Bind_1405.
  2-Polyprenyl-6-methoxy-1,4-benzoquinone + S-Adenosyl-L-methionine <=> 2-Polyprenyl-3-methyl-6-methoxy-1,4-benzoquinone + S-Adenosyl-L-homocysteine (R08774). Catalysed by demethylmenaquinone methyltransferase / 2-methoxy-6-polyprenyl-1,4-benzoquinol methylase: Bind_2907.

Compounds on the reference map, across all species:
L-Tyrosine; 4-Hydroxybenzoate; p-Coumaroyl-CoA; Chorismate; Geranyl diphosphate; Geranylgeranyl diphosphate; Ubiquinol; Ubiquinone; trans-Cinnamate; Homogentisate; 4-Coumarate; Menaquinone; Isochorismate; 3-(4-Hydroxyphenyl)pyruvate; Phylloquinone; alpha-Tocopherol; gamma-Tocopherol; 2-Succinylbenzoate; 4-Hydroxybenzoyl-CoA; 2-Succinylbenzoyl-CoA; Phylloquinol; 1,4-Dihydroxy-2-naphthoate; (R)-3-(4-Hydroxyphenyl)lactate; 4-(beta-D-Glucosyloxy)benzoate; all-trans-Nonaprenyl diphosphate; Phytyl diphosphate; 2-Polyprenylphenol; (1R,6R)-6-Hydroxy-2-succinylcyclohexa-2,4-diene-1-carboxylate; Menaquinol; all-trans-Polyprenyl diphosphate; 4-Hydroxy-3-polyprenylbenzoate; Vitamin K1 epoxide; Spirodilactone; Geranylhydroquinone; 2-Phytyl-1,4-naphthoquinone; delta-Tocopherol; beta-Tocopherol; alpha-Tocotrienol; beta-Tocotrienol; gamma-Tocotrienol; delta-Tocotrienol; 1,4-Dihydroxy-2-naphthoyl-CoA; 2-Methyl-6-phytylquinol; 2,3-Dimethyl-5-phytylquinol; 2-Succinyl-5-enolpyruvyl-6-hydroxy-3-cyclohexene-1-carboxylate; Plastoquinol-9; Futalosine; Dehypoxanthine futalosine; Cyclic dehypoxanthine futalosine; 1,4-Dihydroxy-6-naphthoate; Shikonin; 2-Polyprenyl-6-hydroxyphenol; 2-Polyprenyl-6-methoxyphenol; 3,4-Dihydroxy-5-polyprenylbenzoate; 3-Methoxy-4-hydroxy-5-polyprenylbenzoate; 2-Polyprenyl-3-methyl-6-methoxy-1,4-benzoquinone; 2-Polyprenyl-3-methyl-5-hydroxy-6-methoxy-1,4-benzoquinone; 2-Methyl-6-solanyl-1,4-benzoquinol; Geranyl-hydroxybenzoate; 3''-Hydroxy-geranylhydroquinone; Deoxyshikonin; Dihydroechinofuran; Dihydroshikonofuran; Demethylmenaquinol; 2-Methoxy-6-all-trans-polyprenyl-1,4-benzoquinol; 5-Methoxy-2-methyl-3-(all-trans-polyprenyl)benzene-1,4-diol; 2,3-Epoxymenaquinone; 6-Geranylgeranyl-2-methylbenzene-1,4-diol; 6-Geranylgeranyl-2,3-dimethylbenzene-1,4-diol; 3-[(1-Carboxyvinyl)oxy]benzoate; 6-Amino-6-deoxyfutalosine; Demethylphylloquinol; 3-Demethylubiquinol; 2-Carboxy-1,4-naphthoquinone

Related pathways:
  Oxidative phosphorylation; Phenylalanine, tyrosine and tryptophan biosynthesis; Terpenoid backbone biosynthesis
